A KEGG organism pathway
Organism: Burkholderia diffusa (Prokaryotes > Bacteria > Betaproteobacteria > Burkholderia)
Derived from the reference map by orthology, which does not show that the pathway is active here.

## Reactions
* trans,trans-Farnesyl diphosphate => Presqualene diphosphate. 2 trans,trans-Farnesyl diphosphate <=> Diphosphate + Presqualene diphosphate (R00702, EC 2.5.1.21). Catalysed by farnesyl-diphosphate farnesyltransferase: WI26_19980.
* Presqualene diphosphate => Squalene. Presqualene diphosphate + NADPH + H+ <=> Diphosphate + Squalene + NADP+ (R02872, EC 2.5.1.21). Catalysed by farnesyl-diphosphate farnesyltransferase: WI26_19980.

Name of this pathway: Steroid biosynthesis - Burkholderia diffusa
KEGG pathway bdf00100
Class: Metabolism > Lipid metabolism
